AGORA2 Enterobacter roggenkampii 35734: Citric acid cycle
Organism: Enterobacter roggenkampii 35734
22 reactions and 32 genes.

1. aconitase (half-reaction A, Citrate hydro-lyase) (ACONTa), EC 4.2.1.3
   Citrate <-> cis-Aconitate + H2O  (cytosol)
   Genes: (LI67_RS13920 or LI67_RS04705) or (LI67_RS13260 and LI67_RS13260)

2. aconitase (half-reaction B, Isocitrate hydro-lyase) (ACONTb), EC 4.2.1.3
   cis-Aconitate + H2O <-> Isocitrate  (cytosol)
   Genes: (LI67_RS04705 or LI67_RS13920) or (LI67_RS13260 and LI67_RS13260)

3. Isocitrate lyase (ICL), EC 4.1.3.1
   Isocitrate -> glyoxylate + Succinate  (cytosol)
   Genes: LI67_RS02005

4. succinate dehydrogenase (SUCD1), EC 1.3.5.2
   FAD + Succinate <-> FADH2 + Fumarate  (cytosol)
   Genes: LI67_RS07190 or LI67_RS07195 or ((LI67_RS02950 or LI67_RS07200) and (LI67_RS07205 or LI67_RS02945) and unknown gene) or LI67_RS02935 or LI67_RS11525 or LI67_RS02940

5. fumarate reductase (FRD2), EC 1.3.99.1
   Fumarate + Menaquinol 8 -> Menaquinone 8 + Succinate  (cytosol)
   Genes: (LI67_RS02950 or LI67_RS07200) or (LI67_RS07190 and LI67_RS02935 and LI67_RS02940 and unknown gene and LI67_RS11525 and LI67_RS07195) or ((LI67_RS07205 or LI67_RS02945) and (LI67_RS07200 or LI67_RS02950))

6. Malate dehydrogenase (menaquinone 8 as acceptor) (MDH3), EC 1.1.5.4
   L-malate + Menaquinone 8 -> Menaquinol 8 + Oxaloacetate  (cytosol)
   Genes: LI67_RS16245

7. Malate Dehydrogenase (MDH), EC 1.1.1.299, 1.1.1.37
   L-malate + NAD+ <-> H+ + NADH + Oxaloacetate  (cytosol)
   Genes: LI67_RS21530

8. Oxaloacetate synthase, reversible (OAASr), EC 2.3.3.1, 2.3.3.3, 4.1.3.7
   Citrate + CoA + H+ <-> Acetyl-CoA + H2O + Oxaloacetate  (cytosol)
   Genes: LI67_RS07185

9. phosphoenolpyruvate carboxykinase (PPCK), EC 4.1.1.49
   ATP + Oxaloacetate -> ADP + CO2 + Phosphoenolpyruvate  (cytosol)
   Genes: LI67_RS22415

10. succinate dehydrogenase (irreversible) (SUCDi), EC 1.3.5.2
   Ubiquinone-8 + Succinate -> Fumarate + Ubiquinol-8  (cytosol)
   Genes: (LI67_RS02950 or LI67_RS07200) or (unknown gene and LI67_RS11525 and LI67_RS07195 and LI67_RS07190 and LI67_RS02935 and LI67_RS02940) or ((LI67_RS02945 or LI67_RS07205) and (LI67_RS07200 or LI67_RS02950))

11. fumarate reductase (FRD3), EC 1.3.99.1
   2-Demethylmenaquinol 8 + Fumarate -> 2-Demethylmenaquinone 8 + Succinate  (cytosol)
   Genes: (LI67_RS02950 or LI67_RS07200) or (LI67_RS07195 and unknown gene and LI67_RS11525 and LI67_RS02940 and LI67_RS02935 and LI67_RS07190) or ((LI67_RS02945 or LI67_RS07205) and (LI67_RS02950 or LI67_RS07200))

12. succinyl-CoA synthetase (ADP-forming) (SUCOAS), EC 6.2.1.5
   ATP + CoA + Succinate <-> ADP + phosphate + Succinyl-CoA  (cytosol)
   Genes: LI67_RS07220 and LI67_RS07225

13. succinyl-CoA:enzyme N6-(dihydrolipoyl)lysine S-succinyltransferase, irreversible (r0556ci)
   dihydrolipoamide + Succinyl-CoA -> S-Succinyldihydrolipoamide + CoA  (cytosol)
   Genes: LI67_RS07215

14. 3-Carboxy-1-hydroxypropyl-ThPP:lipoamide (3CARLPDH), EC 1.2.4.2
   3-Carboxy-1-hydroxypropyl-ThPP + lipoamide <-> S-Succinyldihydrolipoamide + Thiamine diphosphate  (cytosol)
   Genes: LI67_RS07210

15. 2-oxoglutarate dehydrogenase (r0163c), EC 1.2.4.2
   2-Oxoglutarate + H+ + Thiamine diphosphate -> 3-Carboxy-1-hydroxypropyl-ThPP + CO2  (cytosol)
   Genes: LI67_RS07210

16. fumarate reductase (FRD7), EC 1.3.99.1
   Fumarate + Ubiquinol-8 -> Ubiquinone-8 + Succinate  (cytosol)

17. Fumarase (FUM), EC 4.2.1.2
   Fumarate + H2O <-> L-malate  (cytosol)
   Genes: LI67_RS10725 or LI67_RS11515 or LI67_RS10730

18. (S)-Malate:FAD oxidoreductase, irreversible (MALFADOi)
   FAD + L-malate -> FADH2 + Oxaloacetate  (cytosol)
   Genes: LI67_RS16245

19. Malate dehydrogenase (ubiquinone 8 as acceptor) (MDH2), EC 1.1.5.4
   L-malate + Ubiquinone-8 -> Oxaloacetate + Ubiquinol-8  (cytosol)
   Genes: LI67_RS16245

20. malic enzyme (NAD) (ME1), EC 1.1.1.38
   L-malate + NAD+ -> CO2 + NADH + Pyruvate  (cytosol)
   Genes: LI67_RS13820 or LI67_RS14095

21. Citrate Lyase (CITL), EC 4.1.3.6
   Citrate -> Acetate + Oxaloacetate  (cytosol)
   Genes: (LI67_RS13895 or LI67_RS19715) or (LI67_RS19710 or LI67_RS13900) or (LI67_RS19720 or LI67_RS13890)

22. succinate dehyrdogenase (SUCD4), EC 1.3.99.1
   FADH2 + Ubiquinone-8 <-> FAD + Ubiquinol-8  (cytosol)
   Genes: ((LI67_RS07200 or LI67_RS02950) and (LI67_RS02945 or LI67_RS07205)) or LI67_RS07190 or LI67_RS07195